Phytohormone action > signalling peptides > CRP (cysteine-rich-peptide) category > EPF/EPFL-peptide activity > EPF/EPFL-precursor polypeptide
Helianthus annuus, MapMan bin assignment (PLAZA 5.0)

Identifier: 11.10.2.3.1
Parent bin: Phytohormone action > signalling peptides > CRP (cysteine-rich-peptide) category > EPF/EPFL-peptide activity

Genes assigned to this bin (17):
HanXRQChr01g0012631, HanXRQChr02g0031761, HanXRQChr03g0060311, HanXRQChr06g0169201, HanXRQChr08g0231211, HanXRQChr09g0238021, HanXRQChr09g0253861, HanXRQChr10g0278541, HanXRQChr10g0312391, HanXRQChr11g0320401, HanXRQChr11g0323831, HanXRQChr12g0361431, HanXRQChr15g0469381, HanXRQChr15g0485481, HanXRQChr16g0507861, HanXRQChr17g0542641, HanXRQChr17g0567671
